EMBL GEMs Castellaniella defragrans 65Phen: Nucleotide Salvage Pathway
Organism: Castellaniella defragrans 65Phen
80 reactions and 52 genes.
The model file names no subsystems; reactions are grouped by the subsystem or pathway that their identifiers have in BiGG, VMH, KEGG or MetaCyc, so a group may be only a fragment of its pathway.

reaction | equation | compartment | EC | gene rule | PMID
ADK1: Adenylate kinase | AMP + ATP ⇌ 2 ADP | cytosol | 2.7.4.3 | WP_043683033.1 | -
ADNCYC: Adenylate cyclase | ATP → CAMP + Diphosphate | cytosol | 4.6.1.1 | - | -
PDE1: 3',5'-cyclic-nucleotide phosphodiesterase | CAMP + H2O → AMP + H+ | cytosol | 3.1.4.53 | WP_052355579.1 or WP_052355831.1 or WP_084330601.1 | -
AMPN: AMP nucleosidase | AMP + H2O → Adenine + Alpha-D-Ribose 5-phosphate | cytosol | 3.2.2.4 | WP_052355508.1 | -
ADPT: Adenine phosphoribosyltransferase | Adenine + 5-Phospho-alpha-D-ribose 1-diphosphate → AMP + Diphosphate | cytosol | 2.4.2.8 | WP_043680129.1 | -
AP4AS: Ap4A synthetase | 2 ATP + H+ → P1,P4-Bis(5'-adenosyl) tetraphosphate + Diphosphate | cytosol | 2.7.7 | WP_043682906.1 | -
AP4AH: Ap4A hydrolase | P1,P4-Bis(5'-adenosyl) tetraphosphate + H2O → 2 ADP + 2 H+ | cytosol | 3.6.1.41 | WP_043681057.1 or WP_052355991.1 | -
ATPHs: ATP amine hydrolysis (spontaneous) | ATP + H+ + H2O → ITP + Ammonium | cytosol | 3.5.4.18 | none (spontaneous) | -
ADK4: Adentylate kinase (ITP) | AMP + ITP ⇌ ADP + IDP | cytosol | - | - | -
NTP10: Nucleoside-triphosphatase (ITP) | H2O + ITP → H+ + IDP + Phosphate | cytosol | 3.6.1.5 | WP_043681498.1 | -
NTPP9: Nucleoside triphosphate pyrophosphorylase (itp) | H2O + ITP → H+ + IMP + Diphosphate | cytosol | 3.6.1.8 | WP_052355771.1 | -
NTD11: 5'-nucleotidase (IMP) | H2O + IMP → Inosine + Phosphate | cytosol | 3.1.3.5 | WP_043682065.1 | -
INSH: Inosine hydrolase | H2O + Inosine → Hypoxanthine + D-Ribose | cytosol | 3.2.2.8 | - | -
HXAND: Hypoxanthine dehydrogenase | H2O + Hypoxanthine + NAD+ → H+ + NADH + Xanthine | cytosol | 1.17.1.4 | WP_043679262.1 or (WP_043679257.1 and WP_043679260.1) | -
XAND: Xanthine dehydrogenase | H2O + NAD+ + Xanthine → H+ + NADH + Urate | cytosol | 1.17.1.4 | WP_043679262.1 or WP_043684798.1 or (WP_043679257.1 and WP_043679260.1) | -
XPPT: Xanthine phosphoribosyltransferase | 5-Phospho-alpha-D-ribose 1-diphosphate + Xanthine → Diphosphate + Xanthosine 5'-phosphate | cytosol | 2.4.2.8 | WP_043681940.1 | -
NTD10: 5'-nucleotidase (XMP) | H2O + Xanthosine 5'-phosphate → Phosphate + Xanthosine | cytosol | 3.1.3.5 | WP_043682065.1 | -
HXPRT: Hypoxanthine phosphoribosyltransferase (Hypoxanthine) | Hypoxanthine + 5-Phospho-alpha-D-ribose 1-diphosphate → IMP + Diphosphate | cytosol | 2.4.2.8 | WP_043681940.1 | -
PUNP6: Purine-nucleoside phosphorylase (Deoxyinosine) | Deoxyinosine + Phosphate ⇌ 2-Deoxy-D-ribose 1-phosphate + Hypoxanthine | cytosol | 2.4.2.4 | - | -
DURIPP: Deoxyuridine phosphorylase | Deoxyuridine + Phosphate ⇌ 2-Deoxy-D-ribose 1-phosphate + Uracil | cytosol | 2.4.2.4 | - | -
PUNP4: Purine-nucleoside phosphorylase (Deoxyguanosine) | Deoxyguanosine + Phosphate ⇌ 2-Deoxy-D-ribose 1-phosphate + Guanine | cytosol | 2.4.2.4 | - | -
GUAD: Guanine deaminase | Guanine + H+ + H2O → Ammonium + Xanthine | cytosol | 3.5.4.3 | WP_052355507.1 | -
GUAPRT: Guanine phosphoribosyltransferase | Guanine + 5-Phospho-alpha-D-ribose 1-diphosphate → GMP + Diphosphate | cytosol | 2.4.2.8 | WP_043681940.1 | -
GK1: Guanylate kinase (GMP:ATP) | ATP + GMP ⇌ ADP + GDP | cytosol | 2.7.4.8 | WP_043682108.1 | -
NTD9: 5'-nucleotidase (GMP) | GMP + H2O → Guanosine + Phosphate | cytosol | 3.1.3.5 | WP_043682065.1 | -
GSNK: Guanosine kinase | ATP + Guanosine → ADP + GMP + H+ | cytosol | 2.7.1.73 | - | -
UPPRT: Uracil phosphoribosyltransferase | 5-Phospho-alpha-D-ribose 1-diphosphate + Uracil → Diphosphate + UMP | cytosol | 2.4.2.9 | WP_043684229.1 | -
NTD2: 5'-nucleotidase (UMP) | H2O + UMP → Phosphate + Uridine | cytosol | 3.1.3.5 | WP_043682065.1 | -
URIK2: Uridine kinase (GTP:Uridine) | GTP + Uridine → GDP + H+ + UMP | cytosol | 2.7.1.48 | - | -
UMPK: UMP kinase | ATP + UMP ⇌ ADP + UDP | cytosol | 2.7.4.4 | WP_043682483.1 | -
CSND: Cytosine deaminase | Cytosine + H+ + H2O → Ammonium + Uracil | cytosol | 3.5.4.1 | WP_043683229.1 | -
DADK: Deoxyadenylate kinase | ATP + DAMP ⇌ ADP + DADP | cytosol | 2.7.4.3 | WP_043683033.1 or WP_043685563.1 | -
NDPK8: Nucleoside-diphosphate kinase (ATP:dADP) | ATP + DADP ⇌ ADP + DATP | cytosol | 2.7.4.6 | WP_043681908.1 | -
DGUNC: Diguanylate cyclase | 2 GTP → 2 Diphosphate + Cyclic diguanosine monophosphate | cytosol | - | WP_043679499.1 or WP_043681601.1 or WP_043683473.1 or WP_043683770.1 or WP_043683788.1 or WP_043684670.1 or WP_043684672.1 or WP_043685594.1 or WP_052355831.1 or WP_052355832.1 or WP_052355940.1 or WP_084330448.1 or WP_084330826.1 or WP_084330861.1 | -
GTPHs: GTP amine hydrolysis (spontaneous) | GTP + H+ + H2O → Ammonium + XTP | cytosol | - | none (spontaneous) | -
NTPP11: Nucleoside triphosphate pyrophosphorylase (xtp) | H2O + XTP → H+ + Diphosphate + Xanthosine 5'-phosphate | cytosol | 3.6.1.66 | WP_052355771.1 | -
LDGUNPD: Linear diguanylate phosphodiesterase | H2O + 5-Phosphoguanylyl(3->5)guanosine → 2 GMP + H+ | cytosol | - | - | -
MSAR: Malonic semialdehyde reductase | H+ + Malonate semialdehyde + NADPH → 3-Hydroxypropanoate + NADP+ | cytosol | 1.1.1.298 | WP_043681655.1 | -
NDPK1: Nucleoside-diphosphate kinase (ATP:GDP) | ATP + GDP ⇌ ADP + GTP | cytosol | 2.7.4.6 | WP_043681908.1 | -
NDPK2: Nucleoside-diphosphate kinase (ATP:UDP) | ATP + UDP ⇌ ADP + UTP | cytosol | 2.7.4.6 | WP_043681908.1 | -
RNTR4: Ribonucleoside triphosphate reductase  UTP | Reduced thioredoxin + UTP → DUTP + H2O + Oxidized thioredoxin | cytosol | 1.17.4.2 | WP_052355689.1 | -
DUTPDP: DUTP diphosphatase | DUTP + H2O → DUMP + H+ + Diphosphate | cytosol | 3.6.1.23 | WP_043682979.1 | -
NTD1: 5'-nucleotidase (dUMP) | DUMP + H2O → Deoxyuridine + Phosphate | cytosol | 3.1.3.89 | WP_043682065.1 | -
DURIK1: Deoxyuridine kinase (ATP:Deoxyuridine) | ATP + Deoxyuridine → ADP + DUMP + H+ | cytosol | 2.7.1.21 | - | -
TMDS: Thymidylate synthase | DUMP + 5,10-Methylenetetrahydrofolate → 7,8-Dihydrofolate + DTMP | cytosol | 2.1.1.45 | WP_043684607.1 or WP_043686151.1 | -
DTMPK: DTMP kinase | ATP + DTMP ⇌ ADP + DTDP | cytosol | 2.7.4.9 | WP_084330620.1 | -
NDPK4: Nucleoside-diphosphate kinase (ATP:dTDP) | ATP + DTDP ⇌ ADP + DTTP | cytosol | 2.7.4.6 | WP_043681908.1 | -
NTD5: 5'-nucleotidase (dTMP) | DTMP + H2O → Phosphate + Thymidine | cytosol | 3.1.3.89 | WP_043682065.1 | -
TMDK1: Thymidine kinase (ATP:thymidine) | ATP + Thymidine → ADP + DTMP + H+ | cytosol | 2.7.1.21 | - | -
URIDK2r: Uridylate kinase (dUMP) | ATP + DUMP ⇌ ADP + DUDP | cytosol | 2.7.4.9 | WP_043682483.1 | -
NDPK6: Nucleoside-diphosphate kinase (ATP:dUDP) | ATP + DUDP ⇌ ADP + DUTP | cytosol | 2.7.4.6 | WP_043681908.1 | -
NNATr: Nicotinate-nucleotide adenylyltransferase | ATP + H+ + Nicotinate D-ribonucleotide ⇌ Deamino-NAD+ + Diphosphate | cytosol | 2.7.7.18 | WP_043683289.1 | -
NTD12: 5'-nucleotidase (dIMP) | DIMP + H2O → Deoxyinosine + Phosphate | cytosol | - | WP_043682065.1 | -
NTD3: 5'-nucleotidase (dCMP) | DCMP + H2O → Deoxycytidine + Phosphate | cytosol | 3.1.3.89 | WP_043682065.1 | -
NTD4: 5'-nucleotidase (CMP) | CMP + H2O → Cytidine + Phosphate | cytosol | 3.1.3.91 | WP_043682065.1 | -
CYTDK1: ATP:cytidine 5'-phosphotransferase | ATP + Cytidine → ADP + CMP + H+ | cytosol | 2.7.1.48 | - | -
NTD6: 5'-nucleotidase (dAMP) | DAMP + H2O → Deoxyadenosine + Phosphate | cytosol | 3.1.3.89 | WP_043682065.1 | -
DADA: Deoxyadenosine deaminase | Deoxyadenosine + H+ + H2O → Deoxyinosine + Ammonium | cytosol | 3.5.4.4 | WP_043683668.1 | -
NTD7: 5'-nucleotidase (AMP) | AMP + H2O → Adenosine + Phosphate | cytosol | 3.1.3.5 | WP_043682065.1 | -
ADA: Adenosine deaminase | Adenosine + H+ + H2O → Inosine + Ammonium | cytosol | 3.5.4.4 | WP_043683668.1 | -
ADNK1: Adenosine kinase | Adenosine + ATP → ADP + AMP + H+ | cytosol | 2.7.1.74 | WP_043685063.1 | -
NTP3: Nucleoside-triphosphatase (GTP) | GTP + H2O → GDP + H+ + Phosphate | cytosol | 3.6.5.6 | WP_043681498.1 | -
NTPP2: Nucleoside triphosphate pyrophosphorylase (gtp) | GTP + H2O → GMP + H+ + Diphosphate | cytosol | 3.6.1.8 | WP_043680199.1 | -
RNDR1: Ribonucleoside-diphosphate reductase (ADP) | ADP + Reduced thioredoxin → DADP + H2O + Oxidized thioredoxin | cytosol | 1.17.4.1 | WP_043681826.1 or WP_043682061.1 or WP_043682618.1 | -
RNDR2: Ribonucleoside-diphosphate reductase (GDP) | GDP + Reduced thioredoxin → DGDP + H2O + Oxidized thioredoxin | cytosol | 1.17.4.1 | WP_043681826.1 or WP_043682061.1 or WP_043682618.1 | -
DGK1: Deoxyguanylate kinase (dGMP:ATP) | ATP + DGMP ⇌ ADP + DGDP | cytosol | 2.7.4.8 | WP_043682108.1 | -
NDPK5: Nucleoside-diphosphate kinase (ATP:dGDP) | ATP + DGDP ⇌ ADP + DGTP | cytosol | 2.7.4.6 | WP_043681908.1 | -
NTPP1: Nucleoside triphosphate pyrophosphorylase (dgtp) | DGTP + H2O → DGMP + H+ + Diphosphate | cytosol | 3.6.1.19 | WP_043680199.1 | -
NTD8: 5'-nucleotidase (dGMP) | DGMP + H2O → Deoxyguanosine + Phosphate | cytosol | 3.1.3.89 | WP_043682065.1 | -
NTPTP1: Nucleoside triphosphate tripolyhydrolase | DGTP + H2O → Deoxyguanosine + Inorganic triphosphate | cytosol | 3.1.5.1 | WP_043679520.1 | -
RNDR4: Ribonucleoside-diphosphate reductase (UDP) | Reduced thioredoxin + UDP → DUDP + H2O + Oxidized thioredoxin | cytosol | 1.17.4.1 | WP_043681826.1 or WP_043682061.1 or WP_043682618.1 | -
RNTR1: Ribonucleoside triphosphate reductase  ATP | ATP + Reduced thioredoxin → DATP + H2O + Oxidized thioredoxin | cytosol | 1.17.4.2 | WP_052355689.1 | -
RNTR1c: Ribonucleoside-triphosphate reductase (ATP) (flavodoxin) | ATP + Flavodoxin (reduced) - obsolete → DATP + H2O + Flavodoxin (oxidized) - obsolete | cytosol | - | - | -
RNTR2: Ribonucleoside triphosphate reductase  GTP | GTP + Reduced thioredoxin → DGTP + H2O + Oxidized thioredoxin | cytosol | 1.17.4.2 | WP_052355689.1 | -
DCTPD: DCTP deaminase | DCTP + H+ + H2O → DUTP + Ammonium | cytosol | 3.5.4.13 | WP_043684197.1 | -
NDPK3: Nucleoside-diphosphate kinase (ATP:CDP) | ATP + CDP ⇌ ADP + CTP | cytosol | 2.7.4.6 | WP_043681908.1 | -
NTP5: Nucleoside-triphosphatase (CTP) | CTP + H2O → CDP + H+ + Phosphate | cytosol | 3.6.1.5 | WP_043681498.1 | -
RNDR3: Ribonucleoside-diphosphate reductase (CDP) | CDP + Reduced thioredoxin → DCDP + H2O + Oxidized thioredoxin | cytosol | 1.17.4.1 | WP_043681826.1 or WP_043682061.1 or WP_043682618.1 | -
NDPK7: Nucleoside-diphosphate kinase (ATP:dCDP) | ATP + DCDP ⇌ ADP + DCTP | cytosol | 2.7.4.6 | WP_043681908.1 | -
RNTR3: Ribonucleoside triphosphate reductase  CTP | CTP + Reduced thioredoxin → DCTP + H2O + Oxidized thioredoxin | cytosol | 1.17.4.2 | WP_052355689.1 | -